Cell Envelope Biosynthesis in Desulfotomaculum thermocisternum DSM 10259
Subsystem of EMBL GEMs Desulfotomaculum thermocisternum DSM 10259, a genome-scale metabolic model of Desulfotomaculum thermocisternum DSM 10259. It holds 91 reactions and 29 genes.
The model file names no subsystems; reactions are grouped by the subsystem or pathway that their identifiers have in BiGG, VMH, KEGG or MetaCyc, so a group may be only a fragment of its pathway.

reaction | equation | compartment | EC | gene rule | PMID
3OAR40: 3-oxoacyl-[acyl-carrier-protein] reductase (n-C4:0) | Acetoacetyl-ACP + H+ + NADPH <=> (3R)-3-Hydroxyacyl-[acyl-carrier protein] + NADP+ | cytosol | 1.1.1.100 | WP_027355998.1 | -
3HAD40: 3-hydroxyacyl-[acyl-carrier-protein] dehydratase (n-C4:0) | (3R)-3-Hydroxyacyl-[acyl-carrier protein] => But-2-enoyl-[acyl-carrier protein] + H2O | cytosol | 4.2.1.58 | - | -
EAR40x: Enoyl-[acyl-carrier-protein] reductase (NADH) (n-C4:0) | But-2-enoyl-[acyl-carrier protein] + H+ + NADH => Butyryl-ACP (n-C4:0ACP) + NAD+ | cytosol | 2.3.1.- | WP_034634714.1 | -
3OAS60: 3-oxoacyl-[acyl-carrier-protein] synthase (n-C6:0) | Butyryl-ACP (n-C4:0ACP) + H+ + Malonyl-[acyl-carrier protein] => 3-Oxohexanoyl-[acyl-carrier protein] + Acyl carrier protein + CO2 | cytosol | 2.3.1.86 | WP_027356540.1 or WP_027356544.1 | -
3OAR60: 3-oxoacyl-[acyl-carrier-protein] reductase (n-C6:0) | 3-Oxohexanoyl-[acyl-carrier protein] + H+ + NADPH <=> (R)-3-Hydroxyhexanoyl-[acyl-carrier protein] + NADP+ | cytosol | 2.3.1.86 | WP_027355998.1 | -
3HAD60: 3-hydroxyacyl-[acyl-carrier-protein] dehydratase (n-C6:0) | (R)-3-Hydroxyhexanoyl-[acyl-carrier protein] => H2O + Trans-Hex-2-enoyl-[acyl-carrier protein] | cytosol | 4.2.1.59 | - | -
EAR60x: Enoyl-[acyl-carrier-protein] reductase (NADH) (n-C6:0) | H+ + NADH + Trans-Hex-2-enoyl-[acyl-carrier protein] => Hexanoyl-ACP (n-C6:0ACP) + NAD+ | cytosol | 2.3.1.- | WP_034634714.1 | -
3OAS80: 3-oxoacyl-[acyl-carrier-protein] synthase (n-C8:0) | H+ + Hexanoyl-ACP (n-C6:0ACP) + Malonyl-[acyl-carrier protein] => 3-Oxooctanoyl-[acyl-carrier protein] + Acyl carrier protein + CO2 | cytosol | 2.3.1.86 | WP_027356540.1 or WP_027356544.1 | -
3OAR80: 3-oxoacyl-[acyl-carrier-protein] reductase (n-C8:0) | 3-Oxooctanoyl-[acyl-carrier protein] + H+ + NADPH <=> (R)-3-Hydroxyoctanoyl-[acyl-carrier protein] + NADP+ | cytosol | 2.3.1.86 | WP_027355998.1 | -
3HAD80: 3-hydroxyacyl-[acyl-carrier-protein] dehydratase (n-C8:0) | (R)-3-Hydroxyoctanoyl-[acyl-carrier protein] => H2O + Trans-Oct-2-enoyl-[acyl-carrier protein] | cytosol | 4.2.1.59 | - | -
EAR80x: Enoyl-[acyl-carrier-protein] reductase (NADH) (n-C8:0) | H+ + NADH + Trans-Oct-2-enoyl-[acyl-carrier protein] => NAD+ + Octanoyl-ACP (n-C8:0ACP) | cytosol | 2.3.1.- | WP_034634714.1 | -
3OAS100: 3-oxoacyl-[acyl-carrier-protein] synthase (n-C10:0) | H+ + Malonyl-[acyl-carrier protein] + Octanoyl-ACP (n-C8:0ACP) => 3-Oxodecanoyl-[acyl-carrier protein] + Acyl carrier protein + CO2 | cytosol | 2.3.1.86 | WP_027356540.1 or WP_027356544.1 | -
3OAR100: 3-oxoacyl-[acyl-carrier-protein] reductase (n-C10:0) | 3-Oxodecanoyl-[acyl-carrier protein] + H+ + NADPH <=> (R)-3-Hydroxydecanoyl-[acyl-carrier protein] + NADP+ | cytosol | 2.3.1.86 | WP_027355998.1 | -
3HAD100: 3-hydroxyacyl-[acyl-carrier-protein] dehydratase (n-C10:0) | (R)-3-Hydroxydecanoyl-[acyl-carrier protein] => H2O + Trans-Dec-2-enoyl-[acyl-carrier protein] | cytosol | 4.2.1.59 | - | -
EAR100x: Enoyl-[acyl-carrier-protein] reductase (NADH) (n-C10:0) | H+ + NADH + Trans-Dec-2-enoyl-[acyl-carrier protein] => Decanoyl-ACP (n-C10:0ACP) + NAD+ | cytosol | 2.3.1.- | WP_034634714.1 | -
3OAS120: 3-oxoacyl-[acyl-carrier-protein] synthase (n-C12:0) | Decanoyl-ACP (n-C10:0ACP) + H+ + Malonyl-[acyl-carrier protein] => 3-Oxododecanoyl-[acyl-carrier protein] + Acyl carrier protein + CO2 | cytosol | 2.3.1.86 | WP_027356540.1 or WP_027356544.1 | -
3OAR120: 3-oxoacyl-[acyl-carrier-protein] reductase (n-C12:0) | 3-Oxododecanoyl-[acyl-carrier protein] + H+ + NADPH <=> (R)-3-Hydroxydodecanoyl-[acyl-carrier protein] + NADP+ | cytosol | 2.3.1.86 | WP_027355998.1 | -
3HAD120: 3-hydroxyacyl-[acyl-carrier-protein] dehydratase (n-C12:0) | (R)-3-Hydroxydodecanoyl-[acyl-carrier protein] => H2O + Trans-Dodec-2-enoyl-[acyl-carrier protein] | cytosol | 4.2.1.59 | - | -
EAR120x: Enoyl-[acyl-carrier-protein] reductase (NADH) (n-C12:0) | H+ + NADH + Trans-Dodec-2-enoyl-[acyl-carrier protein] => Dodecanoyl-ACP (n-C12:0ACP) + NAD+ | cytosol | 2.3.1.- | WP_034634714.1 | -
3OAS140: 3-oxoacyl-[acyl-carrier-protein] synthase (n-C14:0) | Dodecanoyl-ACP (n-C12:0ACP) + H+ + Malonyl-[acyl-carrier protein] => 3-Oxotetradecanoyl-[acyl-carrier protein] + Acyl carrier protein + CO2 | cytosol | 2.3.1.86 | WP_027356540.1 or WP_027356544.1 | -
3OAR140: 3-oxoacyl-[acyl-carrier-protein] reductase (n-C14:0) | 3-Oxotetradecanoyl-[acyl-carrier protein] + H+ + NADPH <=> (R)-3-Hydroxytetradecanoyl-[acyl-carrier protein] + NADP+ | cytosol | 2.3.1.86 | WP_027355998.1 | -
3HAD140: 3-hydroxyacyl-[acyl-carrier-protein] dehydratase (n-C14:0) | (R)-3-Hydroxytetradecanoyl-[acyl-carrier protein] => H2O + Trans-Tetradec-2-enoyl-[acyl-carrier protein] | cytosol | 4.2.1.59 | - | -
EAR140x: Enoyl-[acyl-carrier-protein] reductase (NADH) (n-C14:0) | H+ + NADH + Trans-Tetradec-2-enoyl-[acyl-carrier protein] => Myristoyl-ACP (n-C14:0ACP) + NAD+ | cytosol | 2.3.1.- | WP_034634714.1 | -
3OAS160: 3-oxoacyl-[acyl-carrier-protein] synthase (n-C16:0) | H+ + Malonyl-[acyl-carrier protein] + Myristoyl-ACP (n-C14:0ACP) => 3-Oxohexadecanoyl-[acyl-carrier protein] + Acyl carrier protein + CO2 | cytosol | 2.3.1.86 | WP_027356540.1 or WP_027356544.1 | -
3OAR160: 3-oxoacyl-[acyl-carrier-protein] reductase (n-C16:0) | 3-Oxohexadecanoyl-[acyl-carrier protein] + H+ + NADPH <=> R-3-hydroxypalmitoyl-[acyl-carrier protein] + NADP+ | cytosol | 2.3.1.86 | WP_027355998.1 | -
3HAD160: 3-hydroxyacyl-[acyl-carrier-protein] dehydratase (n-C16:0) | R-3-hydroxypalmitoyl-[acyl-carrier protein] => H2O + Trans-Hexadec-2-enoyl-[acyl-carrier protein] | cytosol | 4.2.1.59 | - | -
EAR160x: Enoyl-[acyl-carrier-protein] reductase (NADH) (n-C16:0) | H+ + NADH + Trans-Hexadec-2-enoyl-[acyl-carrier protein] => NAD+ + Palmitoyl-ACP (n-C16:0ACP) | cytosol | 1.3.1.9 | WP_034634714.1 | -
3OAS180: 3-oxoacyl-[acyl-carrier-protein] synthase (n-C18:0) | H+ + Malonyl-[acyl-carrier protein] + Palmitoyl-ACP (n-C16:0ACP) => 3-Oxooctadecanoyl-[acyl-carrier protein] + Acyl carrier protein + CO2 | cytosol | 2.3.1.41 | WP_027356540.1 or WP_027356544.1 | -
3OAR180: 3-oxoacyl-[acyl-carrier-protein] reductase (n-C18:0) | 3-Oxooctadecanoyl-[acyl-carrier protein] + H+ + NADPH <=> (R)-3-Hydroxyoctadecanoyl-[acyl-carrier protein] + NADP+ | cytosol | 1.1.1.100 | WP_027355998.1 | -
3HAD180: 3-hydroxyacyl-[acyl-carrier-protein] dehydratase (n-C18:0) | (R)-3-Hydroxyoctadecanoyl-[acyl-carrier protein] => H2O + Trans-octadec-2-enoyl-[acyl-carrier protein] | cytosol | 4.2.1.61 | - | -
EAR180x: Enoyl-[acyl-carrier-protein] reductase (NADH) (n-C18:0) | H+ + NADH + Trans-octadec-2-enoyl-[acyl-carrier protein] => NAD+ + Octadecanoyl-ACP (n-C18:0ACP) | cytosol | 1.3.1.9 | WP_034634714.1 | -
AACPS1: Acyl-[acyl-carrier-protein] synthetase (n-C14:0) | Acyl carrier protein + ATP + Tetradecanoate (n-C14:0) => AMP + Myristoyl-ACP (n-C14:0ACP) + Diphosphate | cytosol | 6.2.1.20 | - | -
AACPS4: Acyl-[acyl-carrier-protein] synthetase  (n-C16:1) | Acyl carrier protein + ATP + Hexadecenoate (n-C16:1) => AMP + Cis-hexadec-9-enoyl-[acyl-carrier protein] (n-C16:1) + Diphosphate | cytosol | - | - | -
3OAS181: 3-oxoacyl-[acyl-carrier-protein] synthase (n-C18:1) | H+ + Cis-hexadec-9-enoyl-[acyl-carrier protein] (n-C16:1) + Malonyl-[acyl-carrier protein] => 3-oxo-cis-vacc-11-enoyl-[acyl-carrier protein] + Acyl carrier protein + CO2 | cytosol | 2.3.1.179 | WP_027356540.1 or WP_027356544.1 | -
3OAR181: 3-oxoacyl-[acyl-carrier-protein] reductase (n-C18:1) | 3-oxo-cis-vacc-11-enoyl-[acyl-carrier protein] + H+ + NADPH => (R)-3-hydroxy-cis-vacc-11-enoyl-[acyl-carrier protein] + NADP+ | cytosol | 1.1.1.100 | WP_027355998.1 | -
3HAD181: 3-hydroxyacyl-[acyl-carrier-protein] dehydratase (n-C18:1) | (R)-3-hydroxy-cis-vacc-11-enoyl-[acyl-carrier protein] => H2O + Trans-3-cis-11-vacceoyl-[acyl-carrier protein] | cytosol | 4.2.1.61 | - | -
EAR181x: Enoyl-[acyl-carrier-protein] reductase (NADH) (n-C18:1) | H+ + NADH + Trans-3-cis-11-vacceoyl-[acyl-carrier protein] => NAD+ + Cis-octadec-11-enoyl-[acyl-carrier protein] (n-C18:1) | cytosol | 1.3.1.9 | WP_034634714.1 | -
AACPS6: Acyl-[acyl-carrier-protein] synthetase  (n-C18:0) | Acyl carrier protein + ATP + Octadecanoate (n-C18:0) => AMP + Octadecanoyl-ACP (n-C18:0ACP) + Diphosphate | cytosol | 6.2.1.20 | - | -
T2DECAI: Trans-2-decenoyl-ACP isomerase | Trans-Dec-2-enoyl-[acyl-carrier protein] <=> Cis-dec-3-enoyl-[acyl-carrier protein] (n-C10:1) | cytosol | - | - | -
3OAS121: 3-oxoacyl-[acyl-carrier-protein] synthase (n-C12:1) | Cis-dec-3-enoyl-[acyl-carrier protein] (n-C10:1) + H+ + Malonyl-[acyl-carrier protein] => 3-oxo-cis-dodec-5-enoyl-[acyl-carrier protein] + Acyl carrier protein + CO2 | cytosol | 2.3.1.41 | WP_027356540.1 or WP_027356544.1 | -
3OAR121: 3-oxoacyl-[acyl-carrier-protein] reductase (n-C12:1) | 3-oxo-cis-dodec-5-enoyl-[acyl-carrier protein] + H+ + NADPH => (R)-3-hydroxy-cis-dodec-5-enoyl-[acyl-carrier protein] + NADP+ | cytosol | 1.1.1.100 | WP_027355998.1 | -
3HAD121: 3-hydroxyacyl-[acyl-carrier-protein] dehydratase (n-C12:1) | (R)-3-hydroxy-cis-dodec-5-enoyl-[acyl-carrier protein] => H2O + Trans-3-cis-5-dodecenoyl-[acyl-carrier protein] | cytosol | 4.2.1.61 | - | -
EAR121x: Enoyl-[acyl-carrier-protein] reductase (NADH) (n-C12:1) | H+ + NADH + Trans-3-cis-5-dodecenoyl-[acyl-carrier protein] => Cis-dodec-5-enoyl-[acyl-carrier protein] (n-C12:1) + NAD+ | cytosol | 1.3.1.9 | WP_034634714.1 | -
3OAS141: 3-oxoacyl-[acyl-carrier-protein] synthase (n-C14:1) | Cis-dodec-5-enoyl-[acyl-carrier protein] (n-C12:1) + H+ + Malonyl-[acyl-carrier protein] => 3-oxo-cis-myristol-7-eoyl-[acyl-carrier protein] + Acyl carrier protein + CO2 | cytosol | 2.3.1.41 | WP_027356540.1 or WP_027356544.1 | -
3OAR141: 3-oxoacyl-[acyl-carrier-protein] reductase (n-C14:1) | 3-oxo-cis-myristol-7-eoyl-[acyl-carrier protein] + H+ + NADPH => (R)-3-hydroxy-cis-myristol-7-eoyl-[acyl-carrier protein] + NADP+ | cytosol | 1.1.1.100 | WP_027355998.1 | -
3HAD141: 3-hydroxyacyl-[acyl-carrier-protein] dehydratase (n-C14:1) | (R)-3-hydroxy-cis-myristol-7-eoyl-[acyl-carrier protein] => H2O + Trans-3-cis-7-myristoleoyl-[acyl-carrier protein] | cytosol | 4.2.1.61 | - | -
EAR141x: Enoyl-[acyl-carrier-protein] reductase (NADH) (n-C14:1) | H+ + NADH + Trans-3-cis-7-myristoleoyl-[acyl-carrier protein] => NAD+ + Cis-tetradec-7-enoyl-[acyl-carrier protein] (n-C14:1) | cytosol | 1.3.1.9 | WP_034634714.1 | -
3OAS161: 3-oxoacyl-[acyl-carrier-protein] synthase (n-C16:1) | H+ + Malonyl-[acyl-carrier protein] + Cis-tetradec-7-enoyl-[acyl-carrier protein] (n-C14:1) => 3-oxo-cis-palm-9-eoyl-[acyl-carrier protein] + Acyl carrier protein + CO2 | cytosol | 2.3.1.41 | WP_027356540.1 or WP_027356544.1 | -
3OAR161: 3-oxoacyl-[acyl-carrier-protein] reductase (n-C16:1) | 3-oxo-cis-palm-9-eoyl-[acyl-carrier protein] + H+ + NADPH => (R)-3-hydroxy-cis-palm-9-eoyl-[acyl-carrier protein] + NADP+ | cytosol | 1.1.1.100 | WP_027355998.1 | -
3HAD161: 3-hydroxyacyl-[acyl-carrier-protein] dehydratase (n-C16:1) | (R)-3-hydroxy-cis-palm-9-eoyl-[acyl-carrier protein] => H2O + Trans-3-cis-9-palmitoleoyl-[acyl-carrier protein] | cytosol | 4.2.1.61 | - | -
EAR161x: Enoyl-[acyl-carrier-protein] reductase (NADH) (n-C16:1) | H+ + NADH + Trans-3-cis-9-palmitoleoyl-[acyl-carrier protein] => Cis-hexadec-9-enoyl-[acyl-carrier protein] (n-C16:1) + NAD+ | cytosol | 1.3.1.9 | WP_034634714.1 | -
ALAALAr: D-alanine-D-alanine ligase (reversible) | 2 D-Alanine + ATP <=> ADP + D-Alanyl-D-alanine + H+ + Phosphate | cytosol | 6.3.2.4 | WP_027356098.1 or WP_027356965.1 | -
UGMDDS: UDP-N-acetylmuramoyl-L-alanyl-D-glutamyl-meso-2,6-diaminopimeloyl-D-alanyl-D-alanine synthetase | D-Alanyl-D-alanine + ATP + UDP-N-acetylmuramoyl-L-alanyl-D-gamma-glutamyl-meso-2,6-diaminopimelate => ADP + H+ + Phosphate + UDP-N-acetylmuramoyl-L-alanyl-D-glutamyl-meso-2,6-diaminopimeloyl-D-alanyl-D-alanine | cytosol | 6.3.2.10 | WP_027356106.1 | -
PAPPT3: Phospho-N-acetylmuramoyl-pentapeptide-transferase (meso-2,6-diaminopimelate) | Undecaprenyl phosphate + UDP-N-acetylmuramoyl-L-alanyl-D-glutamyl-meso-2,6-diaminopimeloyl-D-alanyl-D-alanine => Undecaprenyl-diphospho-N-acetylmuramoyl-L-alanyl-D-glutamyl-meso-2,6-diaminopimeloyl-D-alanyl-D-alanine + UMP | cytosol | 2.7.8.13 | WP_027356105.1 | -
UAGPT3: UDP-N-acetylglucosamine-N-acetylmuramyl-(pentapeptide)pyrophosphoryl-undecaprenol N-acetylglucosamine transferase | UDP-N-acetyl-D-glucosamine + Undecaprenyl-diphospho-N-acetylmuramoyl-L-alanyl-D-glutamyl-meso-2,6-diaminopimeloyl-D-alanyl-D-alanine => H+ + Undecaprenyl-diphospho-N-acetylmuramoyl-(N-acetylglucosamine)-L-ala-D-glu-meso-2,6-diaminopimeloyl-D-ala-D-ala + UDP | cytosol | 2.4.1.227 | WP_027355453.1 or WP_027356102.1 | -
UAAGMDt: PBP substrate translocator | Undecaprenyl-diphospho-N-acetylmuramoyl-(N-acetylglucosamine)-L-ala-D-glu-meso-2,6-diaminopimeloyl-D-ala-D-ala [cytosol] <=> Undecaprenyl-diphospho-N-acetylmuramoyl-(N-acetylglucosamine)-L-ala-D-glu-meso-2,6-diaminopimeloyl-D-ala-D-ala [extracellular space] | several | - | WP_027356096.1 | -
MPTG2ex: Murein polymerizing transglycosylase 2 (three linked units) | Two linked disacharide pentapeptide murein units (uncrosslinked, middle of chain) + Undecaprenyl-diphospho-N-acetylmuramoyl-(N-acetylglucosamine)-L-ala-D-glu-meso-2,6-diaminopimeloyl-D-ala-D-ala => H+ + Three linked disacharide pentapeptide murein units (uncrosslinked, middle of chain) + Undecaprenyl diphosphate | extracellular space | - | WP_027356913.1 | -
MCTP2Aex: Murein crosslinking transpeptidase 1A:(A2pm->D-ala) (periplasm) | Three linked disacharide pentapeptide murein units (uncrosslinked, middle of chain) => 2 D-Alanine + Three disacharide linked murein units (pentapeptide crosslinked tetrapeptide (A2pm->D-ala) tetrapeptide corsslinked tetrapeptide (A2pm->D-ala)) (middle of chain) | extracellular space | - | WP_027356913.1 | -
MDDCP2ex: Murein D,D-carboxypeptidase (murein5px4px4p) (periplasm) | H2O + Three disacharide linked murein units (pentapeptide crosslinked tetrapeptide (A2pm->D-ala) tetrapeptide corsslinked tetrapeptide (A2pm->D-ala)) (middle of chain) => D-Alanine + Three disacharide linked murein units (tetrapeptide crosslinked tetrapeptide (A2pm->D-ala) & tetrapeptide corsslinked tetrapeptide (A2pm->D-ala)) (middle of chain) | extracellular space | 3.4.16.4 | WP_027356005.1 | -
UDCPDPex: Undecaprenyl-diphosphatase (periplasm) | H2O + Undecaprenyl diphosphate => H+ + Phosphate + Undecaprenyl phosphate | extracellular space | - | WP_027355424.1 | -
MPTGex: Murein polymerizing transglycosylase | 2 Undecaprenyl-diphospho-N-acetylmuramoyl-(N-acetylglucosamine)-L-ala-D-glu-meso-2,6-diaminopimeloyl-D-ala-D-ala => 2 H+ + Two linked disacharide pentapeptide murein units (uncrosslinked, middle of chain) + 2 Undecaprenyl diphosphate | extracellular space | - | WP_027356913.1 | -
MCTP1Aex: Murein crosslinking transpeptidase 1A:(A2pm->D-ala) (periplasm) | Two linked disacharide pentapeptide murein units (uncrosslinked, middle of chain) => D-Alanine + Two disacharide linked murein units, pentapeptide crosslinked tetrapeptide (A2pm->D-ala) (middle of chain) | extracellular space | - | WP_027356913.1 | -
MDDCP1ex: Murein D,D-carboxypeptidase (murein5px4p) (periplasm) | H2O + Two disacharide linked murein units, pentapeptide crosslinked tetrapeptide (A2pm->D-ala) (middle of chain) => D-Alanine + Two disacharide linked murein units, tetrapeptide corsslinked tetrapeptide (A2pm->D-ala) (middle of chain) | extracellular space | 3.4.16.4 | WP_027356005.1 | -
MCTP1Bex: Murein crosslinking transpeptidase 1B:(A2pm->A2pm) (periplasm) | Two linked disacharide pentapeptide murein units (uncrosslinked, middle of chain) => D-Alanyl-D-alanine + Two disacharide linked murein units, pentapeptide corsslinked tripeptide (A2pm->A2pm) (middle of chain) | extracellular space | - | WP_027356913.1 | -
MDDCP3ex: Murein D,D-carboxypeptidase (murein5p5p) (periplasm) | H2O + Two linked disacharide pentapeptide murein units (uncrosslinked, middle of chain) => D-Alanine + Two linked disacharide pentapeptide and tetrapeptide murein units (uncrosslinked, middle of chain) | extracellular space | 3.4.16.4 | WP_027356005.1 | -
MDDCP4ex: Murein D,D-carboxypeptidase (murein5p4p) (periplasm) | H2O + Two linked disacharide pentapeptide and tetrapeptide murein units (uncrosslinked, middle of chain) => D-Alanine + Two linked disacharide tetrapeptide murein units (uncrosslinked, middle of chain) | extracellular space | 3.4.16.4 | WP_027356005.1 | -
FACOAL100t2pp: Fatty-acid-CoA ligase (decanoate transport via vectoral Co-A coupling) | ATP [cytosol] + CoA [cytosol] + Decanoate (n-C10:0) [periplasm] + H+ [periplasm] => AMP [cytosol] + Decanoyl-CoA (n-C10:0CoA) [cytosol] + H+ [cytosol] + Diphosphate [cytosol] | several | - | WP_027355789.1 or WP_027357193.1 or WP_034634339.1 | -
FACOAL120t2pp: Fatty-acid-CoA ligase (dodecanoate transport via vectoral Co-A coupling) | ATP [cytosol] + CoA [cytosol] + Dodecanoate (n-C12:0) [periplasm] + H+ [periplasm] => AMP [cytosol] + Dodecanoyl-CoA (n-C12:0CoA) [cytosol] + H+ [cytosol] + Diphosphate [cytosol] | several | - | WP_027355789.1 or WP_027357193.1 or WP_034634339.1 | -
FACOAL140t2pp: Fatty-acid-CoA ligase (tetradecanoate transport via vectoral Co-A coupling) | ATP [cytosol] + CoA [cytosol] + H+ [periplasm] + Tetradecanoate (n-C14:0) [periplasm] => AMP [cytosol] + H+ [cytosol] + Diphosphate [cytosol] + Tetradecanoyl-CoA (n-C14:0CoA) [cytosol] | several | - | WP_027355789.1 or WP_027357193.1 or WP_034634339.1 | -
FACOAL141t2pp: Fatty-acid-CoA ligase (tetradecenoate transport via vectoral Co-A coupling) | ATP [cytosol] + CoA [cytosol] + H+ [periplasm] + Tetradecenoate (n-C14:1) [periplasm] => AMP [cytosol] + H+ [cytosol] + Diphosphate [cytosol] + Tetradecenoyl-CoA (n-C14:1CoA) [cytosol] | several | - | WP_027355789.1 or WP_027357193.1 or WP_034634339.1 | -
FACOAL160t2pp: Fatty-acid-CoA ligase (hexadecanoate transport via vectoral Co-A coupling) | ATP [cytosol] + CoA [cytosol] + H+ [periplasm] + Hexadecanoate (n-C16:0) [periplasm] => AMP [cytosol] + H+ [cytosol] + Palmitoyl-CoA (n-C16:0CoA) [cytosol] + Diphosphate [cytosol] | several | - | WP_027355789.1 or WP_027357193.1 or WP_034634339.1 | -
FACOAL161t2pp: Fatty-acid-CoA ligase (hexadecenoate transport via vectoral Co-A coupling) | ATP [cytosol] + CoA [cytosol] + H+ [periplasm] + Hexadecenoate (n-C16:1) [periplasm] => AMP [cytosol] + H+ [cytosol] + Hexadecenoyl-CoA (n-C16:1CoA) [cytosol] + Diphosphate [cytosol] | several | - | WP_027355789.1 or WP_027357193.1 or WP_034634339.1 | -
FACOAL180t2pp: Fatty-acid-CoA ligase (octadecanoate transport via vectoral Co-A coupling) | ATP [cytosol] + CoA [cytosol] + H+ [periplasm] + Octadecanoate (n-C18:0) [periplasm] => AMP [cytosol] + H+ [cytosol] + Diphosphate [cytosol] + Stearoyl-CoA (n-C18:0CoA) [cytosol] | several | - | WP_027355789.1 or WP_027357193.1 or WP_034634339.1 | -
FACOAL181t2pp: Fatty-acid-CoA ligase (octadecenoate transport via vectoral Co-A coupling) | ATP [cytosol] + CoA [cytosol] + H+ [periplasm] + Octadecenoate (n-C18:1) [periplasm] => AMP [cytosol] + H+ [cytosol] + Octadecenoyl-CoA (n-C18:1CoA) [cytosol] + Diphosphate [cytosol] | several | - | WP_027355789.1 or WP_027357193.1 or WP_034634339.1 | -
FACOAL60t2pp: Fatty-acid-CoA ligase (hexanoate transport via vectoral Co-A coupling) | ATP [cytosol] + CoA [cytosol] + H+ [periplasm] + Hexanoate (n-C6:0) [periplasm] => AMP [cytosol] + H+ [cytosol] + Hexanoyl-CoA (n-C6:0CoA) [cytosol] + Diphosphate [cytosol] | several | - | WP_027355789.1 or WP_027357193.1 or WP_034634339.1 | -
FACOAE60: Fatty-acid-CoA thioesterase (hexanoate) | H2O + Hexanoyl-CoA (n-C6:0CoA) => CoA + H+ + Hexanoate (n-C6:0) | cytosol | - | - | -
FACOAL80t2pp: Fatty-acid-CoA ligase (octanoate transport via vectoral Co-A coupling) | ATP [cytosol] + CoA [cytosol] + H+ [periplasm] + Octanoate (n-C8:0) [periplasm] => AMP [cytosol] + H+ [cytosol] + Octanoyl-CoA (n-C8:0CoA) [cytosol] + Diphosphate [cytosol] | several | - | WP_027355789.1 or WP_027357193.1 or WP_034634339.1 | -
G1PACT: Glucosamine-1-phosphate N-acetyltransferase | Acetyl-CoA + D-Glucosamine 1-phosphate => N-Acetyl-D-glucosamine 1-phosphate + CoA + H+ | cytosol | 2.3.1.157 | WP_027356200.1 | -
UAGDP: UDP-N-acetylglucosamine diphosphorylase | N-Acetyl-D-glucosamine 1-phosphate + H+ + UTP => Diphosphate + UDP-N-acetyl-D-glucosamine | cytosol | 2.7.7.23 | WP_027356200.1 | -
UAGCVT: UDP-N-acetylglucosamine 1-carboxyvinyltransferase | Phosphoenolpyruvate + UDP-N-acetyl-D-glucosamine => Phosphate + UDP-N-acetyl-3-O-(1-carboxyvinyl)-D-glucosamine | cytosol | 2.5.1.7 | WP_027355937.1 or WP_027356099.1 | -
UAPGR: UDP-N-acetylenolpyruvoylglucosamine reductase | H+ + NADPH + UDP-N-acetyl-3-O-(1-carboxyvinyl)-D-glucosamine => NADP+ + UDP-N-acetylmuramate | cytosol | 1.3.1.98 | WP_027356100.1 | -
UAMAS: UDP-N-acetylmuramoyl-L-alanine synthetase | L-Alanine + ATP + UDP-N-acetylmuramate => ADP + H+ + Phosphate + UDP-N-acetylmuramoyl-L-alanine | cytosol | 6.3.2.8 | WP_027356101.1 | -
UAMAGS: UDP-N-acetylmuramoyl-L-alanyl-D-glutamate synthetase | ATP + D-Glutamate + UDP-N-acetylmuramoyl-L-alanine => ADP + H+ + Phosphate + UDP-N-acetylmuramoyl-L-alanyl-D-glutamate | cytosol | 6.3.2.9 | WP_027356104.1 | -
UAAGDS: UDP-N-acetylmuramoyl-L-alanyl-D-glutamyl-meso-2,6-diaminopimelate synthetase | Meso-2,6-Diaminoheptanedioate + ATP + UDP-N-acetylmuramoyl-L-alanyl-D-glutamate => ADP + H+ + Phosphate + UDP-N-acetylmuramoyl-L-alanyl-D-gamma-glutamyl-meso-2,6-diaminopimelate | cytosol | 6.3.2.13 | WP_034634539.1 or WP_051618169.1 | -
GALUi: UTP-glucose-1-phosphate uridylyltransferase (irreversible) | D-Glucose 1-phosphate + H+ + UTP => Diphosphate + UDPglucose | cytosol | 2.7.7.9 | WP_027355845.1 | -
GDPMNP: GDP-mannose phyrophosphatase | GDP-D-mannose + H2O => GMP + 2 H+ + D-Mannose 1-phosphate | cytosol | 3.6.1.21 | - | -
GF6PTA: Glutamine-fructose-6-phosphate transaminase | D-Fructose 6-phosphate + L-Glutamine => D-Glucosamine 6-phosphate + L-Glutamate | cytosol | 2.6.1.16 | WP_027356900.1 | -
PGAMT: Phosphoglucosamine mutase | D-Glucosamine 1-phosphate <=> D-Glucosamine 6-phosphate | cytosol | 5.4.2.10 | WP_027356899.1 | -
GLUR: Glutamate racemase | D-Glutamate <=> L-Glutamate | cytosol | 5.1.1.3 | WP_027355735.1 | -
MDDCP5ex: Murein D,D-carboxypeptidase (murein5p3p) (periplasm) | H2O + Two linked disacharide pentapeptide and tripeptide murein units (uncrosslinked, middle of chain) => D-Alanine + Two linked disacharide tetrapeptide and tripeptide murein units (uncrosslinked, middle of chain) | extracellular space | 3.4.16.4 | WP_027356005.1 | -
UDCPDP: Undecaprenyl-diphosphatase | H2O + Undecaprenyl diphosphate => H+ + Phosphate + Undecaprenyl phosphate | cytosol | - | WP_027355424.1 | -

Genes: WP_027355998.1, WP_027356540.1, WP_027356544.1, WP_027356098.1, WP_027356965.1, WP_034634714.1, WP_027355789.1, WP_027357193.1, WP_034634339.1, WP_027356200.1, WP_027355845.1, WP_027356900.1, WP_027355735.1, WP_027356913.1, WP_027356005.1, WP_027356105.1, WP_027356899.1, WP_034634539.1, WP_051618169.1, WP_027356096.1, WP_027355937.1, WP_027356099.1, WP_027355453.1, WP_027356102.1, WP_027356104.1, WP_027356101.1, WP_027356100.1, WP_027355424.1, WP_027356106.1